Biosynthesis of vancomycin group antibiotics - Oleiharenicola sp. Vm1
KEGG pathway olv01055
Organism: Oleiharenicola sp. Vm1 (Prokaryotes > Bacteria > Verrucomicrobiota > Oleiharenicola)
The steps and any description are KEGG's general ones. This genome's genes are matched to them by orthology.
Only part of this genome's gene assignments is listed here.
Class: Metabolism > Metabolism of terpenoids and polyketides

## Reactions
* dTDP-glucose => dTDP-4-oxo-6-deoxy-D-glucose. dTDP-glucose <=> dTDP-4-oxo-6-deoxy-D-glucose + H2O (R06513, EC 4.2.1.46). Catalysed by dTDP-glucose 4,6-dehydratase: rfbB (ACMYLB_19015).
